# Porphyrin metabolism - Halorussus vallis
KEGG pathway haxy00860
Organism: Halorussus vallis (Prokaryotes > Archaea > Methanobacteriota > Halorussus)
Projected from a reference pathway through KEGG orthologs, so not all of it need apply to this organism.
Class: Metabolism > Metabolism of cofactors and vitamins

Heme biosynthesis, plants and bacteria, glutamate => heme (module M00121, partly present)
1. L-Glutamate => L-Glutamyl-tRNA(Glu). tRNA(Glu) + L-Glutamate + ATP <=> L-Glutamyl-tRNA(Glu) + Diphosphate + AMP (R05578, EC 6.1.1.17). Catalysed by glutamyl-tRNA synthetase: NGM07_03150.
2. L-Glutamyl-tRNA(Glu) => (S)-4-Amino-5-oxopentanoate. L-Glutamyl-tRNA(Glu) + NADPH + H+ <=> (S)-4-Amino-5-oxopentanoate + tRNA(Glu) + NADP+ (R04109, EC 1.2.1.70). Catalysed by glutamyl-tRNA reductase: hemA (NGM07_07465).
3. (S)-4-Amino-5-oxopentanoate => 5-Aminolevulinate. 5-Aminolevulinate <=> (S)-4-Amino-5-oxopentanoate (R02272, EC 5.4.3.8). Catalysed by glutamate-1-semialdehyde 2,1-aminomutase: NGM07_09820, NGM07_11655.
4. 5-Aminolevulinate => Porphobilinogen. 2 5-Aminolevulinate <=> Porphobilinogen + 2 H2O (R00036, EC 4.2.1.24). Catalysed by porphobilinogen synthase: hemB (NGM07_11615).
5. Porphobilinogen => Hydroxymethylbilane. 4 Porphobilinogen + H2O <=> Hydroxymethylbilane + 4 Ammonia (R00084, EC 2.5.1.61). Catalysed by hydroxymethylbilane synthase: hemC (NGM07_11685).
6. Hydroxymethylbilane => Uroporphyrinogen III. Hydroxymethylbilane <=> Uroporphyrinogen III + H2O (R03165, EC 4.2.1.75). Catalysed by uroporphyrinogen-III synthase: NGM07_11690.
7. Uroporphyrinogen III => Coproporphyrinogen III. Uroporphyrinogen III <=> Coproporphyrinogen III + 4 CO2 (R03197, EC 4.1.1.37). Catalysed by uroporphyrinogen decarboxylase: hemE (NGM07_21495).
8. Coproporphyrinogen III => Protoporphyrinogen IX. Reaction R03220 or R06895. No gene is listed for this step.
9. Protoporphyrinogen IX => Protoporphyrin. Protoporphyrinogen IX + 3 Oxygen <=> Protoporphyrin + 3 Hydrogen peroxide (R03222, EC 1.3.3.4). Catalysed by protoporphyrinogen/coproporphyrinogen III oxidase: hemG (NGM07_21515).
10. Protoporphyrin => Heme. Protoporphyrin + Fe2+ <=> Heme + 2 H+ (R00310, EC 4.98.1.1). Catalysed by protoporphyrin/coproporphyrin ferrochelatase: hemH (NGM07_21520).

Heme biosynthesis, bacteria, glutamyl-tRNA => coproporphyrin III => heme (module M00926, partly present)
1. L-Glutamyl-tRNA(Glu) => (S)-4-Amino-5-oxopentanoate. Reaction R04109 (hemA), as in step 2 of module M00121.
2. (S)-4-Amino-5-oxopentanoate => 5-Aminolevulinate. Reaction R02272 (NGM07_09820, NGM07_11655), as in step 3 of module M00121.
3. 5-Aminolevulinate => Porphobilinogen. Reaction R00036 (hemB), as in step 4 of module M00121.
4. Porphobilinogen => Hydroxymethylbilane. Reaction R00084 (hemC), as in step 5 of module M00121.
5. Hydroxymethylbilane => Uroporphyrinogen III. Reaction R03165 (NGM07_11690), as in step 6 of module M00121.
6. Uroporphyrinogen III => Coproporphyrinogen III. Reaction R03197 (hemE), as in step 7 of module M00121.
7. Coproporphyrinogen III => Coproporphyrin III. Coproporphyrinogen III + 3 Oxygen <=> Coproporphyrin III + 3 Hydrogen peroxide (R04178, EC 1.3.3.15). Catalysed by protoporphyrinogen/coproporphyrinogen III oxidase: hemG.
8. Coproporphyrin III => Fe-coproporphyrin III. Fe-coproporphyrin III + 2 H+ <=> Coproporphyrin III + Fe2+ (R11329, EC 4.99.1.9). Catalysed by protoporphyrin/coproporphyrin ferrochelatase: hemH.
9. Fe-coproporphyrin III => Heme. Fe-coproporphyrin III + 2 Hydrogen peroxide <=> Heme + 2 CO2 + 4 H2O (R11522, EC 1.3.98.5). Catalysed by hydrogen peroxide-dependent heme synthase: NGM07_09725.

Cobalamin biosynthesis, cobyrinate a,c-diamide => cobalamin (module M00122, partly present)
1. Cob(II)yrinate a,c diamide => Adenosyl cobyrinate a,c diamide. 2 ATP + 2 Cob(II)yrinate a,c diamide + [Reduced NADPH---hemoprotein reductase] <=> 2 Triphosphate + 2 Adenosyl cobyrinate a,c diamide + [Oxidized NADPH---hemoprotein reductase] (R12184, EC 2.5.1.17). Catalysed by cob(I)alamin adenosyltransferase: NGM07_06185; cob(I)alamin adenosyltransferase: NGM07_16575.
2. Adenosyl cobyrinate a,c diamide => Adenosyl cobyrinate hexaamide. Adenosyl cobyrinate a,c diamide + 4 L-Glutamine + 4 ATP + 4 H2O <=> Adenosyl cobyrinate hexaamide + 4 L-Glutamate + 4 Orthophosphate + 4 ADP (R05225, EC 6.3.5.10). Catalysed by adenosylcobyric acid synthase: NGM07_16570.
3. Adenosyl cobyrinate hexaamide => Adenosyl cobinamide. ATP + Adenosyl cobyrinate hexaamide + (R)-1-Aminopropan-2-ol <=> ADP + Orthophosphate + Adenosyl cobinamide (R07302, EC 6.3.1.10). Catalysed by adenosylcobinamide-phosphate synthase: cbiB (NGM07_16620).
4. Adenosyl cobinamide => Adenosyl cobinamide phosphate. Reaction R05221 or R06558. No gene is listed for this step.
* Alternative to steps 3-4: Adenosyl cobyrinate hexaamide => Adenosyl cobinamide phosphate. Adenosyl cobyrinate hexaamide + D-1-Aminopropan-2-ol O-phosphate + ATP <=> Adenosyl cobinamide phosphate + ADP + Orthophosphate (R06529, EC 6.3.1.10). Catalysed by adenosylcobinamide-phosphate synthase: cbiB.
5. Adenosyl cobinamide phosphate => Adenosine-GDP-cobinamide. Adenosyl cobinamide phosphate + GTP <=> Adenosine-GDP-cobinamide + Diphosphate (R05222, EC 2.7.7.62). Catalysed by adenosylcobinamide-phosphate guanylyltransferase: NGM07_16610.
6. New starting compound: Dimethylbenzimidazole => N1-(5-Phospho-alpha-D-ribosyl)-5,6-dimethylbenzimidazole. Reaction R04148. No gene is listed for this step.
7. N1-(5-Phospho-alpha-D-ribosyl)-5,6-dimethylbenzimidazole => alpha-Ribazole. Reaction R04594. No gene is listed for this step.
8. Adenosine-GDP-cobinamide + alpha-Ribazole => Cobamide coenzyme. Cobamide coenzyme + GMP <=> Adenosine-GDP-cobinamide + alpha-Ribazole (R05223, EC 2.7.8.26). Catalysed by adenosylcobinamide-GDP ribazoletransferase: cobS (NGM07_16615).

Further reactions
* Uroporphyrinogen III => Precorrin 2. 2 S-Adenosyl-L-methionine + Uroporphyrinogen III <=> 2 S-Adenosyl-L-homocysteine + Precorrin 2 (R03194, EC 2.1.1.107). Catalysed by uroporphyrin-III C-methyltransferase: cobA (NGM07_00380).
* Cobyrinate => Cob(II)yrinate a,c diamide. Cobyrinate + 2 L-Glutamine + 2 ATP + 2 H2O <=> Cob(II)yrinate a,c diamide + 2 L-Glutamate + 2 ADP + 2 Orthophosphate (R05815, EC 6.3.5.11). Catalysed by cobyrinic acid a,c-diamide synthase: NGM07_16580.
* Hydrogenobyrinate => Hydrogenobyrinate a,c diamide. Hydrogenobyrinate + 2 L-Glutamine + 2 ATP + 2 H2O <=> Hydrogenobyrinate a,c diamide + 2 Orthophosphate + 2 L-Glutamate + 2 ADP (R05224, EC 6.3.5.9). Catalysed by cobyrinic acid a,c-diamide synthase: NGM07_16580.
* Cob(I)yrinate a,c diamide => Adenosyl cobyrinate a,c diamide. Cob(I)yrinate a,c diamide + ATP <=> Adenosyl cobyrinate a,c diamide + Triphosphate (R05220, EC 2.5.1.17). Catalysed by cob(I)alamin adenosyltransferase: NGM07_06185; cob(I)alamin adenosyltransferase: NGM07_16575.
* Uroporphyrinogen I => Coproporphyrinogen I. Uroporphyrinogen I <=> Coproporphyrinogen I + 4 CO2 (R04972, EC 4.1.1.37). Catalysed by uroporphyrinogen decarboxylase: hemE.
* Fe2+ => Fe3+. Oxygen + 4 Fe2+ + 4 H+ <=> 4 Fe3+ + 2 H2O (R00078, EC 1.16.3.1). Catalysed by bacterioferritin: NGM07_02665.
* Heme => Heme O. Heme + H2O + trans,trans-Farnesyl diphosphate <=> Heme O + Diphosphate (R07411, EC 2.5.1.141). Catalysed by heme o synthase: cyoE (NGM07_00585).
* Heme O => Heme A. Heme O + H2O + 2 Acceptor <=> Heme A + 2 Reduced acceptor (R07412, EC 1.17.99.9). Catalysed by heme a synthase: NGM07_06915.
* Adenosyl cobinamide => Adenosyl cobyrinate hexaamide. Adenosyl cobyrinate hexaamide + (R)-1-Aminopropan-2-ol <=> Adenosyl cobinamide + H2O (R05226, EC 3.5.1.90). Catalysed by adenosylcobinamide hydrolase: NGM07_16600.
* Cob(I)alamin => Cobamide coenzyme. ATP + Cob(I)alamin <=> Triphosphate + Cobamide coenzyme (R01492, EC 2.5.1.17). Catalysed by cob(I)alamin adenosyltransferase: NGM07_06185; cob(I)alamin adenosyltransferase: NGM07_16575.
* L-Threonine O-3-phosphate => D-1-Aminopropan-2-ol O-phosphate. L-Threonine O-3-phosphate <=> D-1-Aminopropan-2-ol O-phosphate + CO2 (R06530, EC 4.1.1.81). Catalysed by threonine-phosphate decarboxylase: NGM07_16605.
* Cobinamide => Adenosyl cobinamide. ATP + Cobinamide <=> Triphosphate + Adenosyl cobinamide (R07268, EC 2.5.1.17). Catalysed by cob(I)alamin adenosyltransferase: NGM07_06185; cob(I)alamin adenosyltransferase: NGM07_16575.
